Fatty acid biosynthesis in Methylotenera oryzisoli

Class: Lipid metabolism. Proteins placed by automatic annotation (unreviewed entries).

Member: enoyl-[acyl-carrier-protein] reductase (NADH) (EC 1.3.1.9). Genes: C3Y98_02020 (A0A4Y9VVF4)
  a 2,3-saturated acyl-[ACP] + NAD(+) = a (2E)-enoyl-[ACP] + NADH + H(+) [RHEA:10240]
Member: beta-ketoacyl-[acyl-carrier-protein] synthase III (EC 2.3.1.180). Genes: fabH (C3Y98_05525, A0A4Y9VR14)
  malonyl-[ACP] + acetyl-CoA + H(+) = 3-oxobutanoyl-[ACP] + CO2 + CoA [RHEA:12080]
Member: 3-hydroxyacyl-[acyl-carrier-protein] dehydratase (EC 4.2.1.59); trans-2-decenoyl-[acyl-carrier-protein] isomerase (EC 5.3.3.14). Genes: fabA (C3Y98_08850, A0A4Y9VQ30)
  a (3R)-hydroxyacyl-[ACP] = a (2E)-enoyl-[ACP] + H2O [RHEA:13097]
  (3R)-hydroxydecanoyl-[ACP] = (2E)-decenoyl-[ACP] + H2O [RHEA:41860]
  (2E)-decenoyl-[ACP] = (3Z)-decenoyl-[ACP] [RHEA:23568]
Member: 3-oxoacyl-[acyl-carrier-protein] reductase (EC 1.1.1.100). Genes: fabG (C3Y98_05535, A0A4Y9VSW7)
  a (3R)-hydroxyacyl-[ACP] + NADP(+) = a 3-oxoacyl-[ACP] + NADPH + H(+) [RHEA:17397]
Member: beta-ketoacyl-[acyl-carrier-protein] synthase I (EC 2.3.1.41); beta-ketoacyl-[acyl-carrier-protein] synthase II (EC 2.3.1.179). Genes: fabF (C3Y98_05545, A0A4Y9VSI0)
  a fatty acyl-[ACP] + malonyl-[ACP] + H(+) = a 3-oxoacyl-[ACP] + holo-[ACP] + CO2 [RHEA:22836]
  (9Z)-hexadecenoyl-[ACP] + malonyl-[ACP] + H(+) = 3-oxo-(11Z)-octadecenoyl-[ACP] + holo-[ACP] + CO2 [RHEA:55040]
Other members. Genes: acpP (C3Y98_05540, A0A4Y9VRV9), C3Y98_03730 (A0A4Y9VTV7)
